Pathway: C5-Branched dibasic acid metabolism - Tamlana sp. s12
KEGG pathway tay00660
Organism: Tamlana sp. s12 (Prokaryotes > Bacteria > Bacteroidota > Tamlana)
Projected from a reference pathway through KEGG orthologs, so not all of it need apply to this organism.
Class: Metabolism > Carbohydrate metabolism

## Isoleucine biosynthesis, pyruvate => 2-oxobutanoate (module M00535, complete in this genome)
1) Pyruvate => (R)-2-Methylmalate. Acetyl-CoA + Pyruvate + H2O <=> (R)-2-Methylmalate + CoA (R07399, EC 2.3.3.21). Catalysed by (R)-citramalate synthase: JJL45_10885.
2) (R)-2-Methylmalate <=> 2-Methylmaleate. (R)-2-Methylmalate <=> 2-Methylmaleate + H2O (R03896, EC 4.2.1.35). Catalysed by 3-isopropylmalate/(R)-2-methylmalate dehydratase large subunit: leuC (JJL45_10875); 3-isopropylmalate/(R)-2-methylmalate dehydratase small subunit: leuD (JJL45_10880).
3) 2-Methylmaleate <=> D-erythro-3-Methylmalate. 2-Methylmaleate + H2O <=> D-erythro-3-Methylmalate (R03898, EC 4.2.1.35). Catalysed by 3-isopropylmalate/(R)-2-methylmalate dehydratase large subunit: leuC; 3-isopropylmalate/(R)-2-methylmalate dehydratase small subunit: leuD.
4) D-erythro-3-Methylmalate <=> 2-Oxobutanoate. 2-Oxobutanoate + CO2 + NADH + H+ <=> D-erythro-3-Methylmalate + NAD+ (R00994, EC 1.1.1.85). Catalysed by 3-isopropylmalate dehydrogenase: leuB (JJL45_00215), leuB (JJL45_10890).

## Further reactions
  Pyruvate => (S)-2-Acetolactate. (S)-2-Acetolactate + CO2 <=> 2 Pyruvate (R00226, EC 2.2.1.6). Catalysed by acetolactate synthase I/II/III large subunit: ilvB (JJL45_00320); acetolactate synthase I/III small subunit: ilvN (JJL45_00315).
  Itaconate <=> Itaconyl-CoA. ATP + Itaconate + CoA <=> ADP + Orthophosphate + Itaconyl-CoA (R02404, EC 6.2.1.5). Catalysed by succinyl-CoA synthetase alpha subunit: sucD (JJL45_10775); succinyl-CoA synthetase beta subunit: sucC (JJL45_13335).

## Modules complete in this genome
  Isoleucine biosynthesis, pyruvate => 2-oxobutanoate (M00535)
